# DNA damage response > photoreactivation

Organism: Solanum tuberosum
Source: MapMan bin assignment (PLAZA 5.0)

DNA damage response > photoreactivation > 6-4-type photolyase (UVR3) (1):
LOC102605735

DNA damage response > photoreactivation > class II photolyase (PHR1) (1):
LOC102578286

Identifier: 14.9
Parent bin: DNA damage response
Child terms with annotated genes: DNA damage response > photoreactivation > 6-4-type photolyase (UVR3) (1); DNA damage response > photoreactivation > class II photolyase (PHR1) (1)
